Pentose phosphate pathway in Halotalea alkalilenta IHB B 13600
Subsystem of EMBL GEMs Halotalea alkalilenta IHB B 13600, a genome-scale metabolic model of Halotalea alkalilenta IHB B 13600. It holds 12 reactions and 16 genes.
The model file names no subsystems; reactions are grouped by the subsystem or pathway that their identifiers have in BiGG, VMH, KEGG or MetaCyc, so a group may be only a fragment of its pathway.

reaction | equation | compartment | EC | gene rule | PMID
Glucose 6-phosphate dehydrogenase | D-Glucose 6-phosphate + NADP+ <=> 6-phospho-D-glucono-1,5-lactone + H+ + NADPH | cytosol | 1.1.1.49 | WP_064122015.1 | -
6-phosphogluconolactonase | 6-phospho-D-glucono-1,5-lactone + H2O => 6-Phospho-D-gluconate + H+ | cytosol | 3.1.1.31 | WP_064122016.1 or WP_082890483.1 | -
6-phosphogluconate dehydratase | 6-Phospho-D-gluconate => 2-Dehydro-3-deoxy-D-gluconate 6-phosphate + H2O | cytosol | 4.2.1.12 | WP_064121806.1 | -
2-dehydro-3-deoxy-phosphogluconate aldolase | 2-Dehydro-3-deoxy-D-gluconate 6-phosphate => Glyceraldehyde 3-phosphate + Pyruvate | cytosol | 4.1.2.55 | WP_064121805.1 | -
Transaldolase | Glyceraldehyde 3-phosphate + Sedoheptulose 7-phosphate <=> D-Erythrose 4-phosphate + D-Fructose 6-phosphate | cytosol | 2.2.1.2 | WP_064123948.1 | -
Transketolase | D-Erythrose 4-phosphate + D-Xylulose 5-phosphate <=> D-Fructose 6-phosphate + Glyceraldehyde 3-phosphate | cytosol | 2.2.1.1 | WP_064121169.1 or (WP_064121722.1 and WP_064121723.1) | -
Transketolase | Alpha-D-Ribose 5-phosphate + D-Xylulose 5-phosphate <=> Glyceraldehyde 3-phosphate + Sedoheptulose 7-phosphate | cytosol | 2.2.1.1 | WP_064121169.1 or (WP_064121722.1 and WP_064121723.1) | -
Phosphogluconate dehydrogenase | 6-Phospho-D-gluconate + NADP+ => CO2 + NADPH + D-Ribulose 5-phosphate | cytosol | 1.1.1.44 | WP_064123452.1 or WP_064123484.1 | -
Ribulose 5-phosphate 3-epimerase | D-Ribulose 5-phosphate <=> D-Xylulose 5-phosphate | cytosol | 5.1.3.1 | WP_064123329.1 | -
Ribose-5-phosphate isomerase | Alpha-D-Ribose 5-phosphate <=> D-Ribulose 5-phosphate | cytosol | 5.3.1.6 | WP_064121167.1 or WP_064121600.1 or WP_064123550.1 | -
Glucose 6 phosphate isomerase | D-Glucose 6-phosphate <=> Beta D glucose 6 phosphate | cytosol | 5.3.1.9 | WP_064122268.1 | -
Beta-D-Glucose-6-phosphate NADP+ 1-oxoreductase | NADP+ + Beta D glucose 6 phosphate => 6-phospho-D-glucono-1,5-lactone + H+ + NADPH | cytosol | 1.1.1.49 | WP_064122015.1 | -

Genes: WP_064121805.1, WP_064121806.1, WP_064122015.1, WP_064122268.1, WP_064123452.1, WP_064123484.1, WP_064122016.1, WP_082890483.1, WP_064123329.1, WP_064121167.1, WP_064121600.1, WP_064123550.1, WP_064123948.1, WP_064121169.1, WP_064121722.1, WP_064121723.1